Lycopene biosynthesis in Euhalothece natronophila Z-M001

Class: Carotenoid biosynthesis. Proteins placed by automatic annotation (unreviewed entries).

Member: 9,9'-di-cis-zeta-carotene desaturase (EC 1.3.5.6). Genes: zds (FRE64_00510, A0A5B8NKD4)
  9,9'-di-cis-zeta-carotene + 2 a quinone = 7,7',9,9'-tetra-cis-lycopene + 2 a quinol [RHEA:30955]
Other members. Genes: pds (FRE64_16100, A0A5B8NQT9)
